Pathway: Arginine biosynthesis - Deinococcus aquaticus
KEGG pathway daqu00220
Organism: Deinococcus aquaticus (Prokaryotes > Bacteria > Deinococcota > Deinococcus)
Derived from the reference map by orthology, which does not show that the pathway is active here.
Class: Metabolism > Amino acid metabolism

Arginine biosynthesis, ornithine => arginine (module M00844, complete in this genome):
(1) Carbamoyl phosphate + L-Ornithine => L-Citrulline. Carbamoyl phosphate + L-Ornithine <=> Orthophosphate + L-Citrulline (R01398, EC 2.1.3.3). Catalysed by ornithine carbamoyltransferase: argF (M8445_01490).
(2) L-Citrulline + L-Aspartate => N-(L-Arginino)succinate. ATP + L-Citrulline + L-Aspartate <=> AMP + Diphosphate + N-(L-Arginino)succinate (R01954, EC 6.3.4.5). Catalysed by argininosuccinate synthase: M8445_04675.
(3) N-(L-Arginino)succinate => L-Arginine + Fumarate. N-(L-Arginino)succinate <=> Fumarate + L-Arginine (R01086, EC 4.3.2.1). Catalysed by argininosuccinate lyase: argH (M8445_04655).

Ornithine biosynthesis, glutamate => ornithine (module M00028, partly present):
(1) L-Glutamate => N-Acetyl-L-glutamate. Acetyl-CoA + L-Glutamate <=> CoA + N-Acetyl-L-glutamate (R00259, EC 2.3.1.1). Catalysed by amino-acid N-acetyltransferase: M8445_04635; glutamate N-acetyltransferase / amino-acid N-acetyltransferase: argJ (M8445_13540).
(2) N-Acetyl-L-glutamate => N-Acetyl-L-glutamate 5-phosphate. ATP + N-Acetyl-L-glutamate <=> ADP + N-Acetyl-L-glutamate 5-phosphate (R02649, EC 2.7.2.8). Catalysed by acetylglutamate kinase: argB (M8445_07465).
(3) N-Acetyl-L-glutamate 5-phosphate => N-Acetyl-L-glutamate 5-semialdehyde. N-Acetyl-L-glutamate 5-semialdehyde + Orthophosphate + NADP+ <=> N-Acetyl-L-glutamate 5-phosphate + NADPH + H+ (R03443, EC 1.2.1.38). Catalysed by N-acetyl-gamma-glutamyl-phosphate reductase: argC (M8445_01475).
(4) N-Acetyl-L-glutamate 5-semialdehyde => N-Acetylornithine. Reaction R02283. No gene is listed for this step.
(5) N-Acetylornithine <=> L-Ornithine. N-Acetylornithine + L-Glutamate <=> L-Ornithine + N-Acetyl-L-glutamate (R02282, EC 2.3.1.35). Catalysed by glutamate N-acetyltransferase / amino-acid N-acetyltransferase: argJ.

Ornithine biosynthesis, mediated by LysW, glutamate => ornithine (module M00763, partly present):
(1) L-Glutamate => LysW-L-glutamate. Reaction R10929. No gene is listed for this step.
(2) LysW-L-glutamate => LysW-L-glutamyl 5-phosphate. LysW-L-glutamate + ATP <=> LysW-L-glutamyl 5-phosphate + ADP (R10930, EC 2.7.2.19). Catalysed by [amino group carrier protein]-L-2-aminoadipate/L-glutamate 6-kinase: M8445_13830.
(3) LysW-L-glutamyl 5-phosphate => LysW-L-glutamate 5-semialdehyde. LysW-L-glutamyl 5-phosphate + NADPH + H+ <=> LysW-L-glutamate 5-semialdehyde + NADP+ + Orthophosphate (R10931, EC 1.2.1.106). Catalysed by [amino group carrier protein]-6-phospho-L-2-aminoadipate/5-phospho-L-glutamate reductase: argC (M8445_13445).
(4) LysW-L-glutamate 5-semialdehyde => LysW-L-ornithine. LysW-L-glutamate 5-semialdehyde + L-Glutamate <=> LysW-L-ornithine + 2-Oxoglutarate (R10932, EC 2.6.1.-). Catalysed by [amino-group carrier protein]-gamma-(L-lysyl/L-ornithyl)-L-glutamate aminotransferase: M8445_14770.
(5) LysW-L-ornithine => L-Ornithine. LysW-L-ornithine + H2O <=> L-Ornithine + alpha-Aminoadipate carrier protein LysW (R10933, EC 3.5.1.132). Catalysed by [amino group carrier protein]-lysine/ornithine hydrolase: M8445_02580.

Further reactions:
* Ammonia => L-Glutamine. ATP + L-Glutamate + Ammonia <=> ADP + Orthophosphate + L-Glutamine (R00253, EC 6.3.1.2). Catalysed by glutamine synthetase: glnA (M8445_10565), M8445_10570.
* L-Arginine => L-Ornithine + Urea. L-Arginine + H2O <=> L-Ornithine + Urea (R00551, EC 3.5.3.1). Catalysed by arginase: rocF (M8445_07485).
* L-Glutamate <=> Ammonia. L-Glutamate + NAD+ + H2O <=> 2-Oxoglutarate + Ammonia + NADH + H+ (R00243, EC 1.4.1.3). Catalysed by glutamate dehydrogenase (NAD(P)+): M8445_02915, M8445_02920.
* L-Glutamate <=> Ammonia. L-Glutamate + NADP+ + H2O <=> 2-Oxoglutarate + Ammonia + NADPH + H+ (R00248, EC 1.4.1.3). Catalysed by glutamate dehydrogenase (NAD(P)+): M8445_02915, M8445_02920.
* L-Arginine <=> L-Citrulline. 2 L-Arginine + 3 Reduced flavodoxin + 4 Oxygen <=> 2 L-Citrulline + 2 Nitric oxide + 3 Oxidized flavodoxin + 4 H2O (R11711, EC 1.14.14.47). Catalysed by nitric-oxide synthase, bacterial: M8445_06115.
* L-Glutamine => Ammonia. L-Glutamine + H2O <=> L-Glutamate + Ammonia (R00256, EC 3.5.1.2). Catalysed by phosphoribosylformylglycinamidine synthase subunit PurQ / glutaminase: purQ (M8445_07145).
* Urea => Ammonia + HCO3-. Urea + 2 H2O <=> HCO3- + 2 Ammonia (R13420, EC 3.5.1.5). Catalysed by urease subunit alpha: ureC (M8445_15855); urease subunit gamma/beta: M8445_15860.
* 2-Oxoglutarate => L-Glutamate. L-Aspartate + 2-Oxoglutarate <=> Oxaloacetate + L-Glutamate (R00355, EC 2.6.1.1). Catalysed by aspartate aminotransferase: M8445_13110.

Other genes on the map:
* lysW (M8445_12310): lysine biosynthesis protein LysW [K05826]

Modules complete in this genome:
* Arginine biosynthesis, ornithine => arginine (M00844)
